# Protein modification > glycosylation > N-linked glycosylation > DPMS dolichol-phosphate-mannose synthase complex > membrane-anchor component DPMS3

Organism: Secale cereale
Source: MapMan bin assignment (PLAZA 5.0)

Genes assigned to this bin (2):
- GWHGASIY027174
- GWHGASIY027180

Identifier: 18.1.1.2.3
Parent bin: Protein modification > glycosylation > N-linked glycosylation > DPMS dolichol-phosphate-mannose synthase complex
